Fatty acid biosynthesis in Aspergillus avenaceus

Class: Lipid metabolism. Proteins placed by automatic annotation (unreviewed entries).

Member: very-long-chain (3R)-3-hydroxyacyl-CoA dehydratase (EC 4.2.1.134). Genes: BDV25DRAFT_62699 (A0A5N6THE3), BDV25DRAFT_143686 (A0A5N6TJA6)
  a very-long-chain (3R)-3-hydroxyacyl-CoA = a very-long-chain (2E)-enoyl-CoA + H2O [RHEA:45812]
Member: very-long-chain 3-oxoacyl-CoA reductase (EC 1.1.1.330). Genes: BDV25DRAFT_141109 (A0A5N6TSJ2)
  a very-long-chain (3R)-3-hydroxyacyl-CoA + NADP(+) = a very-long-chain 3-oxoacyl-CoA + NADPH + H(+) [RHEA:48680]
